MapMan bin: External stimuli response > symbiont > symbiosis signalling pathway > CCaMK-IPD3 kinase complex > component CCaMK
Species: Secale cereale
Database: MapMan bin assignment (PLAZA 5.0)
Identifier: 26.10.1.5.1
Parent bin: External stimuli response > symbiont > symbiosis signalling pathway > CCaMK-IPD3 kinase complex

Genes assigned to this bin (1):
- GWHGASIY003998
